Organism: Capsicum annuum
Source: MapMan bin assignment (PLAZA 5.0)

Genes assigned to this bin (4):
CAN.G303.19, CAN.G587.28, CAN.G303.20, CAN.G303.17

MapMan bin: Protein homeostasis > proteolysis > serine-type peptidase activities > S8-class protease (subtilisin) families > protease (SBT3)
Identifier: 19.4.2.1.3
Parent bin: Protein homeostasis > proteolysis > serine-type peptidase activities > S8-class protease (subtilisin) families
